CDP-diacylglycerol biosynthesis in Paraburkholderia sartisoli

Class: Phospholipid metabolism. Proteins placed by automatic annotation (unreviewed entries).

Sub-pathway: CDP-diacylglycerol from sn-glycerol 3-phosphate
Step 3 of 3: phosphatidate cytidylyltransferase (EC 2.7.7.41). Genes: SAMN05192564_1011364 (A0A1H4AY13)
  a 1,2-diacyl-sn-glycero-3-phosphate + CTP + H(+) = a CDP-1,2-diacyl-sn-glycerol + diphosphate [RHEA:16229]
